Atrazine degradation - Xanthomonas citri subsp. citri 306
KEGG pathway xct00791
Organism: Xanthomonas citri subsp. citri 306 (Prokaryotes > Bacteria > other Gammaproteobacteria > Xanthomonas)
Derived from the reference map by orthology, which does not show that the pathway is active here.
Class: Metabolism > Xenobiotics biodegradation and metabolism

[Reactions]
  Urea => Urea-1-carboxylate. ATP + Urea + HCO3- <=> ADP + Orthophosphate + Urea-1-carboxylate (R00774, EC 6.3.4.6). Catalysed by urea/guanidine carboxylase: J151_04509.
  ATP + Guanidine + HCO3- <=> ADP + Orthophosphate + Carboxyguanidine (R13626, EC 6.3.4.26). Catalysed by urea/guanidine carboxylase: J151_04509.

[Other genes on the map]
  J151_04510: amidase, Asp-tRNAAsn/Glu-tRNAGln amidotransferase
